Pathway: Sulfur metabolism - Wenyingzhuangia fucanilytica
KEGG pathway wfu00920
Organism: Wenyingzhuangia fucanilytica (Prokaryotes > Bacteria > Bacteroidota > Wenyingzhuangia)
The steps and any description are KEGG's general ones. This genome's genes are matched to them by orthology.
Class: Metabolism > Energy metabolism

## Assimilatory sulfate reduction, sulfate => H2S (module M00176, partly present)
1) Sulfate <=> Adenylyl sulfate. ATP + Sulfate <=> Diphosphate + Adenylyl sulfate (R00529, EC 2.7.7.4). Catalysed by sulfate adenylyltransferase subunit 1: AXE80_01520; sulfate adenylyltransferase subunit 2: AXE80_01515.
2) Adenylyl sulfate => 3'-Phosphoadenylyl sulfate. Reaction R00509. No gene is listed for this step.
3) 3'-Phosphoadenylyl sulfate => Sulfite. Thioredoxin + 3'-Phosphoadenylyl sulfate <=> Thioredoxin disulfide + Sulfite + Adenosine 3',5'-bisphosphate (R02021, EC 1.8.4.8). Catalysed by phosphoadenosine phosphosulfate reductase: AXE80_01510.
4) Sulfite <=> Hydrogen sulfide. Hydrogen sulfide + 3 NADP+ + 3 H2O <=> Sulfite + 3 NADPH + 3 H+ (R00858, EC 1.8.1.2). Catalysed by sulfite reductase (NADPH) flavoprotein alpha-component: AXE80_12630. Alternatively: Hydrogen sulfide + 6 Oxidized ferredoxin + 3 H2O <=> Sulfite + 6 Reduced ferredoxin + 6 H+ (R00859, EC 1.8.7.1). Catalysed by sulfite reductase (ferredoxin): AXE80_01525.

## Further reactions
- L-Serine => O-Acetyl-L-serine. L-Serine + Acetyl-CoA <=> O-Acetyl-L-serine + CoA (R00586, EC 2.3.1.30). Catalysed by serine O-acetyltransferase: AXE80_09915.
- 3'-Phosphoadenylyl sulfate => Adenylyl sulfate. 3'-Phosphoadenylyl sulfate + H2O <=> Adenylyl sulfate + Orthophosphate (R00508, EC 3.1.3.7). Catalysed by bifunctional oligoribonuclease and PAP phosphatase NrnA: AXE80_04950, AXE80_06240.
- O-Succinyl-L-homoserine + Hydrogen sulfide => Succinate + L-Homocysteine. O-Succinyl-L-homoserine + Hydrogen sulfide <=> L-Homocysteine + Succinate (R01288, EC 2.5.1.-). Catalysed by O-succinylhomoserine sulfhydrylase: AXE80_01325.
- L-Homoserine => O-Succinyl-L-homoserine. Succinyl-CoA + L-Homoserine <=> CoA + O-Succinyl-L-homoserine (R01777, EC 2.3.1.46). Catalysed by homoserine O-acetyltransferase/O-succinyltransferase: AXE80_01315.
